Gut microbiome atlas model msp_0675: Fructose and mannose metabolism
Organism: Sutterella sp. CAG:521 (metagenomic species pangenome msp_0675)
4 reactions.
The model file names no subsystems; reactions are grouped by the subsystem or pathway that their identifiers have in BiGG, VMH, KEGG or MetaCyc, so a group may be only a fragment of its pathway.

reaction | equation | compartment | EC | gene rule | PMID
rxn01329: D-Mannose 6-phosphate 1,6-phosphomutase | D-mannose-6-phosphate <=> D-Mannose1-phosphate | cytosol | 5.4.2.8 | - | -
rxn00641: GTP:alpha-D-mannose-1-phosphate guanylyltransferase | GTP + D-Mannose1-phosphate <=> PPi + GDP-mannose | cytosol | 2.7.7.13 | - | -
rxn01620: L-Fuculose-1-phosphate lactaldehyde-lyase | L-Fuculose1-phosphate <=> Glycerone-phosphate + L-Lactaldehyde | cytosol | 4.1.2.17 | - | -
rxn01870: D-Fructose 1-phosphate D-glyceraldehyde-3-phosphate-lyase | D-fructose-1-phosphate => Glycerone-phosphate + D-Glyceraldehyde | cytosol | 4.1.2.13 | - | -